UMP biosynthesis via salvage pathway in Phytophthora palmivora

Class: Pyrimidine metabolism. Proteins placed by automatic annotation (unreviewed entries).

Sub-pathway: UMP from uridine
Step 1 of 1: uridine/cytidine kinase (EC 2.7.1.48). Genes: PHPALM_32108 (A0A2P4X0W3)
  cytidine + ATP = CMP + ADP + H(+) [RHEA:24674]
  uridine + ATP = UMP + ADP + H(+) [RHEA:16825]

Not placed at a step:
Other members. Genes: PHPALM_18269 (A0A2P4XK59)
